# Inositol phosphate metabolism - Cyprinus carpio (common carp)
KEGG pathway ccar00562
Organism: Cyprinus carpio (common carp) (Eukaryotes > Animals > Fishes > Cypriniformes)
Genes are placed on KEGG's reference pathway by orthology. The organism may not use every step.
Class: Metabolism > Carbohydrate metabolism

Inositol phosphate metabolism, PI=> PIP2 => Ins(1,4,5)P3 => Ins(1,3,4,5)P4 (module M00130, complete in this genome):
(1) 1-Phosphatidyl-D-myo-inositol => 1-Phosphatidyl-1D-myo-inositol 4-phosphate. ATP + 1-Phosphatidyl-D-myo-inositol <=> ADP + 1-Phosphatidyl-1D-myo-inositol 4-phosphate (R03361, EC 2.7.1.67). Catalysed by phosphatidylinositol 4-kinase A: 109056706, pi4kaa (109110290); phosphatidylinositol 4-kinase type 2: 109057666, 109057667, 109061685, pi4k2b (109073197), pi4k2a (109078748); phosphatidylinositol 4-kinase B: 109055617, 109063398, 109105576.
(2) 1-Phosphatidyl-1D-myo-inositol 4-phosphate => 1-Phosphatidyl-D-myo-inositol 4,5-bisphosphate. ATP + 1-Phosphatidyl-1D-myo-inositol 4-phosphate <=> ADP + 1-Phosphatidyl-D-myo-inositol 4,5-bisphosphate (R03469, EC 2.7.1.68). Catalysed by 1-phosphatidylinositol-4-phosphate 5-kinase: pip5k1ca (109046595), 109047379, pip5k1cb (109047549), 109069646, 109070488, 109071200, pip5k1aa (109078011), 109084662, 109085977, 109095831, pip5k1ba (109097548), 109111377, 109111379, 109112353; phosphatidylinositol-4-phosphate 5-kinase-like protein 1: pip5kl1 (109084376), 109084495.
(3) 1-Phosphatidyl-D-myo-inositol 4,5-bisphosphate => D-myo-Inositol 1,4,5-trisphosphate. 1-Phosphatidyl-D-myo-inositol 4,5-bisphosphate + H2O <=> D-myo-Inositol 1,4,5-trisphosphate + 1,2-Diacyl-sn-glycerol (R03435, EC 3.1.4.11). Catalysed by phosphatidylinositol phospholipase C, gamma-1: 109066470, plcg1 (109071886), plcg1 (109071906); phosphatidylinositol phospholipase C, delta: 109045960, plcd4a (109046560), 109051256, 109062961, 109063676, 109064885, plcd3b (109068027), 109079265, 109084949, plcd4b (109088725), 109103066, plcd1b (109103071); phosphatidylinositol phospholipase C, beta: 109053272, 109055844, plcb2 (109071174), 109084103, 109084104, 109084125, 109084950, 109088198, 109113120, 122144758; phosphatidylinositol phospholipase C, gamma-2: plcg2 (109047939), 109057498; phosphatidylinositol phospholipase C, epsilon: 109065351, 109065353; phosphatidylinositol phospholipase C, eta: 109074761, 109077599, 109085880, 109094638, plch1 (109109131).
(4) D-myo-Inositol 1,4,5-trisphosphate => 1D-myo-Inositol 1,3,4,5-tetrakisphosphate. ATP + D-myo-Inositol 1,4,5-trisphosphate <=> ADP + 1D-myo-Inositol 1,3,4,5-tetrakisphosphate (R03433, EC 2.7.1.127). Catalysed by 1D-myo-inositol-triphosphate 3-kinase: itpkca (109045865), 109053772, 109084448, 109089020, 109092033, itpkcb (109108996).

Inositol phosphate metabolism, Ins(1,3,4,5)P4 => Ins(1,3,4)P3 => myo-inositol (module M00131, complete in this genome):
(1) 1D-myo-Inositol 1,3,4,5-tetrakisphosphate => 1D-myo-Inositol 1,3,4-trisphosphate. 1D-myo-Inositol 1,3,4,5-tetrakisphosphate + H2O <=> 1D-myo-Inositol 1,3,4-trisphosphate + Orthophosphate (R03430, EC 3.1.3.56). Catalysed by inositol polyphosphate 5-phosphatase INPP5A: inpp5l (109085962), 109099544; inositol polyphosphate 5-phosphatase INPP5J/K: inpp5kb (109055060), 109057046, 109075045, 109081047, inpp5jb (109111006), 109111229.
(2) 1D-myo-Inositol 1,3,4-trisphosphate => D-myo-Inositol 3,4-bisphosphate. 1D-myo-Inositol 1,3,4-trisphosphate + H2O <=> D-myo-Inositol 3,4-bisphosphate + Orthophosphate (R03427, EC 3.1.3.57). Catalysed by inositol polyphosphate 1-phosphatase: inpp1 (109077394), inpp1 (109104896).
(3) D-myo-Inositol 3,4-bisphosphate => 1D-myo-Inositol 3-phosphate. D-myo-Inositol 3,4-bisphosphate + H2O <=> 1D-myo-Inositol 3-phosphate + Orthophosphate (R04372, EC 3.1.3.66). Catalysed by inositol polyphosphate-4-phosphatase: 109057119, 109057125, 109083797, inpp4b (109093063).
(4) 1D-myo-Inositol 3-phosphate => myo-Inositol. 1D-myo-Inositol 3-phosphate + H2O <=> myo-Inositol + Orthophosphate (R01187, EC 3.1.3.25). Catalysed by myo-inositol-1(or 4)-monophosphatase: 109051361, impa2 (109081616), impa1 (109106209).

Inositol phosphate metabolism, Ins(1,3,4)P3 => phytate (module M00132, complete in this genome):
(1) 1D-myo-Inositol 1,3,4-trisphosphate => 1D-myo-Inositol 1,3,4,6-tetrakisphosphate. ATP + 1D-myo-Inositol 1,3,4-trisphosphate <=> ADP + 1D-myo-Inositol 1,3,4,6-tetrakisphosphate (R03429, EC 2.7.1.159). Catalysed by inositol-1,3,4-trisphosphate 5/6-kinase / inositol-tetrakisphosphate 1-kinase: 109044835, 109081343, 109081348, itpk1a (109108860).
(2) 1D-myo-Inositol 1,3,4,6-tetrakisphosphate => 1D-myo-Inositol 1,3,4,5,6-pentakisphosphate. ATP + 1D-myo-Inositol 1,3,4,6-tetrakisphosphate <=> ADP + 1D-myo-Inositol 1,3,4,5,6-pentakisphosphate (R03478, EC 2.7.1.140). Catalysed by inositol-polyphosphate multikinase: 109057433, 109076380, 109084910, 109088143, ipmk (109099711).
(3) 1D-myo-Inositol 1,3,4,5,6-pentakisphosphate => Phytic acid. Phytic acid + ADP <=> 1D-myo-Inositol 1,3,4,5,6-pentakisphosphate + ATP (R05202, EC 2.7.1.158). Catalysed by inositol-pentakisphosphate 2-kinase: 109047179, ippk (109105172).

Further reactions:
1-Phosphatidyl-D-myo-inositol => Inositol 1-phosphate. 1-Phosphatidyl-D-myo-inositol + H2O <=> Inositol 1-phosphate + 1,2-Diacyl-sn-glycerol (R03332, EC 3.1.4.11, 4.6.1.13). Catalysed by phosphatidylinositol phospholipase C, gamma-1: 109066470, plcg1; 1-phosphatidylinositol phosphodiesterase: 109105457, 122148800; phosphatidylinositol phospholipase C, delta: 109045960, plcd4a, 109051256, 109062961, 109063676, 109064885, plcd3b, 109079265, 109084949, plcd4b, 109103066, plcd1b; phosphatidylinositol phospholipase C, beta: 109053272, 109055844, plcb2, 109084103, 109084104, 109084125, 109084950, 109088198, 109113120, 122144758; phosphatidylinositol phospholipase C, gamma-2: plcg2, 109057498; phosphatidylinositol phospholipase C, epsilon: 109065351, 109065353; phosphatidylinositol phospholipase C, eta: 109074761, 109077599, 109085880, 109094638, plch1.
Inositol 1-phosphate => myo-Inositol. Inositol 1-phosphate + H2O <=> myo-Inositol + Orthophosphate (R01185, EC 3.1.3.25). Catalysed by myo-inositol-1(or 4)-monophosphatase: 109051361, impa2, impa1.
3-Oxopropanoate => Acetyl-CoA. 3-Oxopropanoate + CoA + NAD+ <=> Acetyl-CoA + CO2 + NADH + H+ (R00705, EC 1.2.1.18, 1.2.1.27). Catalysed by malonate-semialdehyde dehydrogenase (acetylating) / methylmalonate-semialdehyde dehydrogenase: 109089249, aldh6a1 (109089253), 109108510.
3-Oxopropanoate => Acetyl-CoA. 3-Oxopropanoate + CoA + NADP+ <=> Acetyl-CoA + CO2 + NADPH + H+ (R00706, EC 1.2.1.18). Catalysed by malonate-semialdehyde dehydrogenase (acetylating) / methylmalonate-semialdehyde dehydrogenase: 109089249, aldh6a1, 109108510.
Glycerone phosphate => D-Glyceraldehyde 3-phosphate. D-Glyceraldehyde 3-phosphate <=> Glycerone phosphate (R01015, EC 5.3.1.1). Catalysed by triosephosphate isomerase (TIM): 109048699, 109059112, 109104501, 109112142.
myo-Inositol => D-Glucuronate. myo-Inositol + Oxygen <=> D-Glucuronate + H2O (R01184, EC 1.13.99.1). Catalysed by inositol oxygenase: miox (109108826).
myo-Inositol => 1-Phosphatidyl-D-myo-inositol. CDP-diacylglycerol + myo-Inositol <=> CMP + 1-Phosphatidyl-D-myo-inositol (R01802, EC 2.7.8.11). Catalysed by CDP-diacylglycerol--inositol 3-phosphatidyltransferase: cdipt (109110357), 109110368, 122142347.
1-Phosphatidyl-D-myo-inositol => 1-Phosphatidyl-1D-myo-inositol 3-phosphate. ATP + 1-Phosphatidyl-D-myo-inositol <=> ADP + 1-Phosphatidyl-1D-myo-inositol 3-phosphate (R03362, EC 2.7.1.137, 2.7.1.154). Catalysed by phosphatidylinositol 3-kinase: 109060342, 109079409, pik3c3 (109092615); phosphatidylinositol-4-phosphate 3-kinase: 109048449, pik3c2g (109050086), 109072545, 109073469, 109073481.
1-Phosphatidyl-1D-myo-inositol 3-phosphate => 1-Phosphatidyl-D-myo-inositol. 1-Phosphatidyl-1D-myo-inositol 3-phosphate + H2O <=> 1-Phosphatidyl-D-myo-inositol + Orthophosphate (R03363, EC 3.1.3.64, 3.1.3.67). Catalysed by myotubularin: mtm1 (109048634), mtm1 (109111568); phosphatidylinositol-3,4,5-trisphosphate 3-phosphatase and dual-specificity protein phosphatase PTEN: 109062045, ptenb (109101443), 109101447, 109108026, 109108030.
Phosphatidylinositol-3,4,5-trisphosphate => 1-Phosphatidyl-D-myo-inositol 4,5-bisphosphate. Phosphatidylinositol-3,4,5-trisphosphate + H2O <=> 1-Phosphatidyl-D-myo-inositol 4,5-bisphosphate + Orthophosphate (R04513, EC 3.1.3.67). Catalysed by phosphatidylinositol-3,4,5-trisphosphate 3-phosphatase and dual-specificity protein phosphatase PTEN: 109062045, ptenb, 109101447, 109108026, 109108030.
1-Phosphatidyl-D-myo-inositol 4,5-bisphosphate => 1-Phosphatidyl-1D-myo-inositol 4-phosphate. 1-Phosphatidyl-D-myo-inositol 4,5-bisphosphate + H2O <=> 1-Phosphatidyl-1D-myo-inositol 4-phosphate + Orthophosphate (R04404, EC 3.1.3.36). Catalysed by inositol polyphosphate 5-phosphatase INPP5B/F: ocrl (109082221), 109089619, ocrl (109102283), inpp5b (109105668); inositol polyphosphate 5-phosphatase INPP5E: 109050713, 109078005; synaptojanin: 109097648, synj1 (109097991).
1-Phosphatidyl-1D-myo-inositol 4-phosphate => 1-Phosphatidyl-1D-myo-inositol 3,4-bisphosphate. ATP + 1-Phosphatidyl-1D-myo-inositol 4-phosphate <=> ADP + 1-Phosphatidyl-1D-myo-inositol 3,4-bisphosphate (R05795, EC 2.7.1.154). Catalysed by phosphatidylinositol-4-phosphate 3-kinase: 109048449, pik3c2g, 109072545, 109073469, 109073481.
1-Phosphatidyl-1D-myo-inositol 3,4-bisphosphate => 1-Phosphatidyl-1D-myo-inositol 3-phosphate. 1-Phosphatidyl-1D-myo-inositol 3,4-bisphosphate + H2O <=> 1-Phosphatidyl-1D-myo-inositol 3-phosphate + Orthophosphate (R07299, EC 3.1.3.66). Catalysed by inositol polyphosphate-4-phosphatase: 109057119, 109057125, 109083797, inpp4b.
1-Phosphatidyl-1D-myo-inositol 3-phosphate => 1-Phosphatidyl-1D-myo-inositol 3,5-bisphosphate. ATP + 1-Phosphatidyl-1D-myo-inositol 3-phosphate <=> ADP + 1-Phosphatidyl-1D-myo-inositol 3,5-bisphosphate (R05802, EC 2.7.1.150). Catalysed by 1-phosphatidylinositol-3-phosphate 5-kinase: pikfyve (109096325), 109096757.
1-Phosphatidyl-1D-myo-inositol 3,5-bisphosphate => 1-Phosphatidyl-1D-myo-inositol 5-phosphate. 1-Phosphatidyl-1D-myo-inositol 3,5-bisphosphate + H2O <=> 1-Phosphatidyl-1D-myo-inositol 5-phosphate + Orthophosphate (R10928, EC 3.1.3.95). Catalysed by myotubularin: mtm1; myotubularin-related protein 1/2: 109048638, 109049212, 109090429, 109090441, 109093416, 109096490; myotubularin-related protein 3/4: mtmr4 (109067900), 109072209, 109076751, 109108404; myotubularin-related protein 6/7/8: mtmr7a (109051762), mtmr8 (109075038), mtmr6 (109084342), 109084350, 109090384; myotubularin-related protein 14: mtmr14 (109092397), 109092399.
1-Phosphatidyl-1D-myo-inositol 5-phosphate => 1-Phosphatidyl-D-myo-inositol 4,5-bisphosphate. ATP + 1-Phosphatidyl-1D-myo-inositol 5-phosphate <=> ADP + 1-Phosphatidyl-D-myo-inositol 4,5-bisphosphate (R05803, EC 2.7.1.149). Catalysed by 1-phosphatidylinositol-5-phosphate 4-kinase: pip4k2a (109049070), 109050135, pip4k2c (109055705), pip4k2cb (109082271), 109084244, 109107406.
1-Phosphatidyl-D-myo-inositol 4,5-bisphosphate => Phosphatidylinositol-3,4,5-trisphosphate. ATP + 1-Phosphatidyl-D-myo-inositol 4,5-bisphosphate <=> ADP + Phosphatidylinositol-3,4,5-trisphosphate (R04545, EC 2.7.1.153). Catalysed by phosphatidylinositol-4,5-bisphosphate 3-kinase catalytic subunit alpha/beta/delta: zgc:158659 (109048493), 109050783, 109065668, pik3cb (109065794), 109075268, pik3cd (109085204), 109098872, 109103345; phosphatidylinositol-4,5-bisphosphate 3-kinase catalytic subunit gamma: pik3cg (109060929), 109064199, 109104751.
Phosphatidylinositol-3,4,5-trisphosphate => 1-Phosphatidyl-1D-myo-inositol 3,4-bisphosphate. Phosphatidylinositol-3,4,5-trisphosphate + H2O <=> 1-Phosphatidyl-1D-myo-inositol 3,4-bisphosphate + Orthophosphate (R09827, EC 3.1.3.36, 3.1.3.86). Catalysed by inositol polyphosphate 5-phosphatase INPP5B/F: ocrl, 109089619, inpp5b; phosphatidylinositol-3,4,5-trisphosphate 5-phosphatase 1: inpp5d (109091207), 109110360; phosphatidylinositol-3,4,5-trisphosphate 5-phosphatase 2: 109053237, 109059373, 109101493, 109101495, 122147467; inositol polyphosphate 5-phosphatase INPP5E: 109050713, 109078005; synaptojanin: 109097648, synj1.
1-Phosphatidyl-1D-myo-inositol 3,5-bisphosphate => 1-Phosphatidyl-1D-myo-inositol 3-phosphate. 1-Phosphatidyl-1D-myo-inositol 3,5-bisphosphate + H2O <=> 1-Phosphatidyl-1D-myo-inositol 3-phosphate + Orthophosphate (R12124, EC 3.1.3.-). Catalysed by phosphatidylinositol 3,5-bisphosphate 5-phosphatase: 109101222.
D-myo-Inositol 1,4,5-trisphosphate => 1D-myo-Inositol 1,4-bisphosphate. D-myo-Inositol 1,4,5-trisphosphate + H2O <=> 1D-myo-Inositol 1,4-bisphosphate + Orthophosphate (R03394, EC 3.1.3.56). Catalysed by inositol polyphosphate 5-phosphatase INPP5A: inpp5l, 109099544; inositol polyphosphate 5-phosphatase INPP5J/K: inpp5kb, 109057046, 109075045, 109081047, inpp5jb, 109111229.
1D-myo-Inositol 1,4-bisphosphate => myo-Inositol 4-phosphate. 1D-myo-Inositol 1,4-bisphosphate + H2O <=> myo-Inositol 4-phosphate + Orthophosphate (R03393, EC 3.1.3.57). Catalysed by inositol polyphosphate 1-phosphatase: inpp1.
myo-Inositol 4-phosphate => myo-Inositol. myo-Inositol 4-phosphate + H2O <=> myo-Inositol + Orthophosphate (R01186, EC 3.1.3.25). Catalysed by myo-inositol-1(or 4)-monophosphatase: 109051361, impa2, impa1.
D-myo-Inositol 1,4,5-trisphosphate => 1D-myo-Inositol 1,4,5,6-tetrakisphosphate. ATP + D-myo-Inositol 1,4,5-trisphosphate <=> ADP + 1D-myo-Inositol 1,4,5,6-tetrakisphosphate (R05800, EC 2.7.1.151). Catalysed by inositol-polyphosphate multikinase: 109057433, 109076380, 109084910, 109088143, ipmk.
1D-myo-Inositol 1,4,5,6-tetrakisphosphate => 1D-myo-Inositol 1,3,4,5,6-pentakisphosphate. ATP + 1D-myo-Inositol 1,4,5,6-tetrakisphosphate <=> ADP + 1D-myo-Inositol 1,3,4,5,6-pentakisphosphate (R05801, EC 2.7.1.151). Catalysed by inositol-polyphosphate multikinase: 109057433, 109076380, 109084910, 109088143, ipmk.
1D-myo-Inositol 1,3,4,5-tetrakisphosphate => D-myo-Inositol 1,4,5-trisphosphate. 1D-myo-Inositol 1,3,4,5-tetrakisphosphate + H2O <=> D-myo-Inositol 1,4,5-trisphosphate + Orthophosphate (R03434, EC 3.1.3.62). Catalysed by multiple inositol-polyphosphate phosphatase / 2,3-bisphosphoglycerate 3-phosphatase: minpp1b (109055567), 109108025, 109108028.
1D-myo-Inositol 1,3,4-trisphosphate => 1D-myo-Inositol 1,3,4,5-tetrakisphosphate. ATP + 1D-myo-Inositol 1,3,4-trisphosphate <=> ADP + 1D-myo-Inositol 1,3,4,5-tetrakisphosphate (R03428, EC 2.7.1.159). Catalysed by inositol-1,3,4-trisphosphate 5/6-kinase / inositol-tetrakisphosphate 1-kinase: 109044835, 109081343, 109081348, itpk1a.
Phytic acid => 1-Diphosinositol pentakisphosphate. ATP + Phytic acid <=> ADP + 1-Diphosinositol pentakisphosphate (R05799, EC 2.7.4.24). Catalysed by inositol-hexakisphosphate/diphosphoinositol-pentakisphosphate 1-kinase: 109057084, 109058139, ppip5k1a (109059905), 109065224, 109096549, ppip5k2 (109097176).
1-Diphosinositol pentakisphosphate => 1D-myo-Inositol 1,5-bis(diphosphate) 2,3,4,6-tetrakisphosphate. ATP + 1-Diphosinositol pentakisphosphate <=> ADP + 1D-myo-Inositol 1,5-bis(diphosphate) 2,3,4,6-tetrakisphosphate (R10548, EC 2.7.4.21). Catalysed by inositol-hexakisphosphate 5-kinase: 109061001, 109063627, 109065923, 109091080, 109091102, ip6k2b (109112839).
Phytic acid => 5-PP-InsP5. ATP + Phytic acid <=> ADP + 5-PP-InsP5 (R09087, EC 2.7.4.21). Catalysed by inositol-hexakisphosphate 5-kinase: 109061001, 109063627, 109065923, 109091080, 109091102, ip6k2b.
5-PP-InsP5 => 1D-myo-Inositol 1,5-bis(diphosphate) 2,3,4,6-tetrakisphosphate. ATP + 5-PP-InsP5 <=> ADP + 1D-myo-Inositol 1,5-bis(diphosphate) 2,3,4,6-tetrakisphosphate (R08964, EC 2.7.4.24). Catalysed by inositol-hexakisphosphate/diphosphoinositol-pentakisphosphate 1-kinase: 109057084, 109058139, ppip5k1a, 109065224, 109096549, ppip5k2.
D-myo-Inositol 1,3-bisphosphate => Inositol 1-phosphate. D-myo-Inositol 1,3-bisphosphate + H2O <=> Inositol 1-phosphate + Orthophosphate (R03330, EC 3.1.3.64). Catalysed by myotubularin: mtm1.
1D-myo-Inositol 3,4,5,6-tetrakisphosphate <=> 1D-myo-Inositol 1,3,4,5,6-pentakisphosphate. ATP + 1D-myo-Inositol 3,4,5,6-tetrakisphosphate <=> ADP + 1D-myo-Inositol 1,3,4,5,6-pentakisphosphate (R03479, EC 2.7.1.134). Catalysed by inositol-1,3,4-trisphosphate 5/6-kinase / inositol-tetrakisphosphate 1-kinase: 109044835, 109081343, 109081348, itpk1a.
D-Glucose 6-phosphate <=> 1D-myo-Inositol 3-phosphate (R07324, EC 5.5.1.4). Catalysed by myo-inositol-1-phosphate synthase: 109063591, 109081186.

Modules complete in this genome:
Inositol phosphate metabolism, PI=> PIP2 => Ins(1,4,5)P3 => Ins(1,3,4,5)P4 (M00130)
Inositol phosphate metabolism, Ins(1,3,4,5)P4 => Ins(1,3,4)P3 => myo-inositol (M00131)
Inositol phosphate metabolism, Ins(1,3,4)P3 => phytate (M00132)
